sulfite oxidation IV

Organism: Ananas comosus
Source: PineappleCyc enzyme list, placed on PMN pathways by enzyme name (computationally predicted pathway/genome database)

Reaction steps:
1. sulfite + dioxygen + H2O => hydrogen peroxide + sulfate (EC 1.8.3.1; SULFITE-OXIDASE-RXN)
   enzyme: sulfite oxidase, encoded by Aco003696, Aco015118, Aco022860

Genes (3): Aco003696, Aco015118, Aco022860

Identifier: PWY-5326
Pathway class: Sulfite Oxidation
Evidence in the reference record: computational

Summary (from the reference record of this pathway):
General background: Sulfite is generated endogenously by the metabolism of sulfur-containing amino acids such as methionine and cysteine. In addition, sulfite is formed from sulfur dioxide, an environmental pollutant, and is provided exogenously, either as a constituent of certain fruits, or as a preservative in dried fruits, vegetables and wine [PMID 8586770] [PMID 16407262]. Sulfite in excess will cause damage to the organism, by breaking disulfide bridges (sulfitolysis), forming metabolic inhibitors such as hydroxysulfonates and interfere with the availability of essential cations required for nutrition. About the pathway: Sulfite oxidation is different in plants and animals. In vertebrates the role of sulfite oxidation lays in the detoxification of sulfite derived from the decomposition of sulfur-containing amino acids. Plants assimilate sulfur by reducing sulfate via sulfite to sulfide to form cysteine. One major point is the different location of sulfite oxidase (SO). The enzyme is found in vertebrates in the mitochondria whereas the plant SO has been localized to the peroxisome [PMID 15653809]. Sulfite oxidation constitutes a converse pathway to sulfate assimilation which has been found in chloroplasts. Therefore, peroxisomal sulfite detoxification solves the problem of having two counteracting pathways in the same cell compartment [PMID 16307306]. In contrast to its animal counterpart SO lacks the heme domain, hence being the only known Mo enzyme that possesses no other redox-active centers [PMID 11598126]. It has been demonstrated that the reaction catalyzed by sulfite oxidase involves the conversion of molecular oxygen into hydrogen peroxide [PMID 16407262]. While sulfite produced during the process of sulfate assimilation is fast converted into sulfide, SO has been discussed to serve as 'safety valve' to detoxify increased levels of sulfite [PMID 16307306] which would be harmful to plants. Under such conditions (high sulfite concentration) the catalase in the peroxisomes is inhibited and excess hydrogen peroxide adds sulfite oxidizing capacities in a non-enzymatically way, hence both enzymatic and non-enzymatic steps are involved in the sulfite oxidation in plants [PMID 16407262].
